A KEGG organism pathway
Organism: Bacillus megaterium NBRC 15308 = ATCC 14581 (Prokaryotes > Bacteria > Bacilli > Priestia)
Genes are placed on KEGG's reference pathway by orthology. The organism may not use every step.

## Reactions
* trans,trans-Farnesyl diphosphate => Presqualene diphosphate. 2 trans,trans-Farnesyl diphosphate <=> Diphosphate + Presqualene diphosphate (R00702, EC 2.5.1.21). Catalysed by farnesyl-diphosphate farnesyltransferase: BG04_787.
* Presqualene diphosphate => Squalene. Presqualene diphosphate + NADPH + H+ <=> Diphosphate + Squalene + NADP+ (R02872, EC 2.5.1.21). Catalysed by farnesyl-diphosphate farnesyltransferase: BG04_787.

The pathway described above: Sesquiterpenoid and triterpenoid biosynthesis - Bacillus megaterium NBRC 15308 = ATCC 14581
KEGG pathway bmeg00909
Class: Metabolism > Metabolism of terpenoids and polyketides
